Organism: Pseudozyma hubeiensis SY62. Proteins placed by automatic annotation (unreviewed entries).

Sub-pathway: coproporphyrinogen-III from 5-aminolevulinate
Step 4 of 4: uroporphyrinogen decarboxylase (EC 4.1.1.37). Genes: PHSY_002599 (R9P1G9)
  uroporphyrinogen III + 4 H(+) = coproporphyrinogen III + 4 CO2 [RHEA:19865]

Sub-pathway: protoporphyrin-IX from protoporphyrinogen-IX
Step 1 of 1: protoporphyrinogen oxidase (EC 1.3.3.4). Genes: PHSY_007469 (R9PEV6)
  protoporphyrinogen IX + 3 O2 = protoporphyrin IX + 3 H2O2 [RHEA:25576]

Not placed at a step:
Other members. Genes: PHSY_004711 (R9P6Y4), PHSY_005823 (R9PA59), PHSY_006333 (R9PBL8)

Pathway: protoporphyrin-IX biosynthesis (porphyrin-containing compound metabolism) in Pseudozyma hubeiensis SY62.
